Peptidoglycan biosynthesis in Phytopseudomonas argentinensis

Class: Cell wall biogenesis. Proteins placed by automatic annotation (unreviewed entries).

Member: D-alanine--D-alanine ligase (EC 6.3.2.4). Genes: ddl (SAMN05216602_1048, A0A1I3HNL8)
  2 D-alanine + ATP = D-alanyl-D-alanine + ADP + phosphate + H(+) [RHEA:11224]
Member: UDP-N-acetylmuramate dehydrogenase (EC 1.3.1.98). Genes: murB (SAMN05216602_0364, A0A1I3GU48)
  UDP-N-acetyl-alpha-D-muramate + NADP(+) = UDP-N-acetyl-3-O-(1-carboxyvinyl)-alpha-D-glucosamine + NADPH + H(+) [RHEA:12248]
Member: glutamate racemase (EC 5.1.1.3). Genes: murI (SAMN05216602_1800, A0A1I3JEU6)
  L-glutamate = D-glutamate [RHEA:12813]
Member: UDP-N-acetylmuramoyl-L-alanine--D-glutamate ligase (EC 6.3.2.9). Genes: murD (SAMN05216602_1052, A0A1I3HNM7)
  UDP-N-acetyl-alpha-D-muramoyl-L-alanine + D-glutamate + ATP = UDP-N-acetyl-alpha-D-muramoyl-L-alanyl-D-glutamate + ADP + phosphate + H(+) [RHEA:16429]
Member: UDP-N-acetylglucosamine 1-carboxyvinyltransferase (EC 2.5.1.7). Genes: murA (SAMN05216602_1161, A0A1I3HTN6)
  phosphoenolpyruvate + UDP-N-acetyl-alpha-D-glucosamine = UDP-N-acetyl-3-O-(1-carboxyvinyl)-alpha-D-glucosamine + phosphate [RHEA:18681]
Member: UDP-N-acetylmuramate--L-alanine ligase (EC 6.3.2.8). Genes: murC (SAMN05216602_1049, A0A1I3HNX9)
  UDP-N-acetyl-alpha-D-muramate + L-alanine + ATP = UDP-N-acetyl-alpha-D-muramoyl-L-alanine + ADP + phosphate + H(+) [RHEA:23372]
Member: UDP-N-acetylmuramoyl-L-alanyl-D-glutamate--2,6-diaminopimelate ligase (EC 6.3.2.13). Genes: murE (SAMN05216602_1055, A0A1I3HP32)
  UDP-N-acetyl-alpha-D-muramoyl-L-alanyl-D-glutamate + meso-2,6-diaminopimelate + ATP = UDP-N-acetyl-alpha-D-muramoyl-L-alanyl-gamma-D-glutamyl-meso-2,6-diaminopimelate + ADP + phosphate + H(+) [RHEA:23676]
Member: peptidoglycan glycosyltransferase (EC 2.4.99.28). Genes: ftsW (SAMN05216602_1051, A0A1I3HP78), mrdB (SAMN05216602_1115, A0A1I3HRQ8), SAMN05216602_1598 (A0A1I3ICX0), mtgA (SAMN05216602_3571, A0A1I3MMI1), SAMN05216602_4376 (A0A1I3PQA7)
  [GlcNAc-(1->4)-Mur2Ac(oyl-L-Ala-gamma-D-Glu-L-Lys-D-Ala-D-Ala)](n)-di-trans,octa-cis-undecaprenyl diphosphate + beta-D-GlcNAc-(1->4)-Mur2Ac(oyl-L-Ala-gamma-D-Glu-L-Lys-D-Ala-D-Ala)-di-trans,octa-cis-undecaprenyl diphosphate = [GlcNAc-(1->4)-Mur2Ac(oyl-L-Ala-gamma-D-Glu-L-Lys-D-Ala-D-Ala)](n+1)-di-trans,octa-cis-undecaprenyl diphosphate + di-trans,octa-cis-undecaprenyl diphosphate + H(+) [RHEA:23708]
Member: UDP-N-acetylmuramoyl-tripeptide--D-alanyl-D-alanine ligase (EC 6.3.2.10). Genes: murF (SAMN05216602_1054, A0A1I3HNN9)
  D-alanyl-D-alanine + UDP-N-acetyl-alpha-D-muramoyl-L-alanyl-gamma-D-glutamyl-meso-2,6-diaminopimelate + ATP = UDP-N-acetyl-alpha-D-muramoyl-L-alanyl-gamma-D-glutamyl-meso-2,6-diaminopimeloyl-D-alanyl-D-alanine + ADP + phosphate + H(+) [RHEA:28374]
Member: phospho-N-acetylmuramoyl-pentapeptide-transferase (EC 2.7.8.13). Genes: mraY (SAMN05216602_1053, A0A1I3HNN5)
  UDP-N-acetyl-alpha-D-muramoyl-L-alanyl-gamma-D-glutamyl-meso-2,6-diaminopimeloyl-D-alanyl-D-alanine + di-trans,octa-cis-undecaprenyl phosphate = di-trans,octa-cis-undecaprenyl diphospho-N-acetyl-alpha-D-muramoyl-L-alanyl-D-glutamyl-meso-2,6-diaminopimeloyl-D-alanyl-D-alanine + UMP [RHEA:28386]
Member: undecaprenyldiphospho-muramoylpentapeptide beta-N-acetylglucosaminyltransferase (EC 2.4.1.227). Genes: murG (SAMN05216602_1050, A0A1I3HNV5)
  di-trans,octa-cis-undecaprenyl diphospho-N-acetyl-alpha-D-muramoyl-L-alanyl-D-glutamyl-meso-2,6-diaminopimeloyl-D-alanyl-D-alanine + UDP-N-acetyl-alpha-D-glucosamine = di-trans,octa-cis-undecaprenyl diphospho-[N-acetyl-alpha-D-glucosaminyl-(1->4)]-N-acetyl-alpha-D-muramoyl-L-alanyl-D-glutamyl-meso-2,6-diaminopimeloyl-D-alanyl-D-alanine + UDP + H(+) [RHEA:31227]
Other members. Genes: ftsI (SAMN05216602_1056, A0A1I3HP92), mrdA (SAMN05216602_1116, A0A1I3HRF2), SAMN05216602_1112 (A0A1I3HRJ4), SAMN05216602_2214 (A0A1I3K1W7), SAMN05216602_3329 (A0A1I3M9W6), SAMN05216602_4131 (A0A1I3P182), murJ (SAMN05216602_4501, A0A1I3PWG9)
